Organism: Quercus suber

Inferred computationally, by protein orthology, from the curated rice pathway; names of forms and residue numbers follow that pathway's proteins.

Steps in order:

(1) Methionine adenosyltransferase
L-Met + ATP + H2O => AdoMet + Pi + PPi
Compartment: cytosol
Enzyme or catalyst: gene-CFP56_19155, methionine adenosyltransferase activity (EC 2.5.1.6)
Where:
  L-Met = L-methionine zwitterion
  AdoMet = S-adenosyl-L-methionine zwitterion
Follows, from another pathway: 5-methyltetrahydropteroyltriglutamate--homocysteine S-methyltransferase
Leads to: step 2

(2) 1-aminocyclopropane-1-carboxylate synthase
AdoMet => 5'-methylthioadenosine + 1-aminocyclopropane-1-carboxylate
Compartment: cytosol
Enzyme or catalyst: aminocyclopropane carboxylate synthetase, 1-aminocyclopropane-1-carboxylate synthase activity (EC 4.4.1.14)
Where:
  5'-methylthioadenosine = 5'-S-methyl-5'-thioadenosine
  1-aminocyclopropane-1-carboxylate = 1-aminocyclopropanecarboxylic acid
  aminocyclopropane carboxylate synthetase = any of gene-CFP56_06076, gene-CFP56_43101, Homologues of aminocyclopropane carboxylase synthase (LOC_OS03G51740.1)
  Homologues of aminocyclopropane carboxylase synthase (LOC_OS03G51740.1) = any of gene-CFP56_43169, gene-CFP56_29441, LOC112007481, gene-CFP56_38113
Leads to: step 3
Leads on, in another pathway, to: Methylthioadenosine nucleosidase

(3) 1-aminocyclopropane-1-carboxylate oxidase
1-aminocyclopropane-1-carboxylate + AscH- + O2 => CO2 + H2O + L-dehydro-ascorbate + ethylene + HCN
Compartment: cytosol
Enzyme or catalyst: Homologues of 1-aminocyclopropane-1-carboxylate oxidase protein (LOC_OS09G27820.1), 1-aminocyclopropane-1-carboxylate oxidase activity (EC 1.14.17.4)
Where:
  AscH- = L-ascorbate
  ethylene = ethene
  HCN = hydrogen cyanide
  Homologues of 1-aminocyclopropane-1-carboxylate oxidase protein (LOC_OS09G27820.1) = any of gene-CFP56_46592, gene-CFP56_46595, gene-CFP56_46598, gene-CFP56_24157

Genes (11): LOC112007481, gene-CFP56_06076, gene-CFP56_19155, gene-CFP56_24157, gene-CFP56_29441, gene-CFP56_38113, gene-CFP56_43101, gene-CFP56_43169, gene-CFP56_46592, gene-CFP56_46595, gene-CFP56_46598

Name of the pathway: Ethylene biosynthesis from methionine
Plant Reactome R-QSU-1119334; GO: ethylene biosynthetic process (GO:0009693)

Parent pathway: Ethylene biosynthesis and signaling